D-glucarate degradation in Candidatus Pantoea deserta

Class: Carbohydrate acid metabolism. Proteins placed by automatic annotation (unreviewed entries).

Sub-pathway: 2,5-dioxopentanoate from D-glucarate
Step 1 of 2: glucarate dehydratase (EC 4.2.1.40). Genes: gudD (BBB56_03035, A0A3N4P4A8)
  D-glucarate = 5-dehydro-4-deoxy-D-glucarate + H2O [RHEA:14573]
